Organism: Ptilonorhynchus violaceus. Proteins placed by automatic annotation (unreviewed entries).

Sub-pathway: dUMP from dCTP (dUTP route)
Step 2 of 2: dUTP diphosphatase (EC 3.6.1.23). Genes: Dut (PTIVIO_R07374, A0A7K6BND6)
  dUTP + H2O = dUMP + diphosphate + H(+) [RHEA:10248]

Pathway: dUMP biosynthesis (pyrimidine metabolism) in Ptilonorhynchus violaceus.
